Clusters of the STRING functional association network
Organism: Dinothrombium tinctorium

SNARE, and NSF attachment protein: B4U79_08110 (Syntaxin-7-like protein); B4U79_15232 (Syntaxin-16-like protein); B4U79_05266 (Syntaxin-like protein); B4U79_02904 (Syntaxin-8-like protein); B4U79_12469 (Protein required for fusion of vesicles in vesicular transport: alpha-); B4U79_08608 (Syntaxin-6-like isoform X1); B4U79_16203 (V-SNARE-like protein); B4U79_10101 (Vesicle transport through interaction with t-SNAREs 1B-like protein); B4U79_12110 (Synaptobrevin-like protein 1); B4U79_13490 (Sodium-dependent nutrient amino acid transporter 1-like protein)
Syntaxin, and NSF attachment protein: B4U79_15232 (Syntaxin-16-like protein); B4U79_02904 (Syntaxin-8-like protein); B4U79_12469 (Protein required for fusion of vesicles in vesicular transport: alpha-); B4U79_16203 (V-SNARE-like protein); B4U79_10101 (Vesicle transport through interaction with t-SNAREs 1B-like protein)
Syntaxin N-terminal domain, and Vesicle fusion to plasma membrane: B4U79_06552 (Syntaxin-like protein); B4U79_06654 (Synaptosomal-associated protein 29-like protein); B4U79_18995 (Syntaxin-17-like protein); B4U79_03544 (Synaptobrevin-like protein 2); B4U79_06357 (Syntaxin-like protein)
Mixed, incl. Vesicle fusion with Golgi apparatus, and Golgi Cisternae Pericentriolar Stack Reorganization: B4U79_16573 (Peptidylprolyl isomerase); B4U79_09781 (Golgi SNAP receptor complex member 1-like isoform X4); B4U79_06846 (Synaptobrevin YKT6-like protein); B4U79_17290 (Uncharacterized protein); B4U79_01600 (BET1-like protein); B4U79_03032 (Vesicle-fusing ATPase 2-like protein); B4U79_15595 (Golgi SNAP receptor complex member 2-like protein); B4U79_05949 (General vesicular transport factor p115-like isoform X1); B4U79_16329 (Peptidylprolyl isomerase); B4U79_16161 (Uncharacterized protein); B4U79_12153 (Vesicle-trafficking protein SEC22b-like protein); B4U79_11306 (Syntaxin-7-like protein); B4U79_05492 (Sec1 family domain-containing protein 1-like protein); B4U79_08952 (Gamma-soluble NSF attachment-like protein); B4U79_07560 (Uncharacterized protein); B4U79_00581 (Golgi reassembly-stacking protein 2-like protein); B4U79_11827 (BET1-like protein)
SNARE complex, and Transcytosis: B4U79_09781 (Golgi SNAP receptor complex member 1-like isoform X4); B4U79_06846 (Synaptobrevin YKT6-like protein); B4U79_01600 (BET1-like protein); B4U79_03032 (Vesicle-fusing ATPase 2-like protein); B4U79_15595 (Golgi SNAP receptor complex member 2-like protein); B4U79_05949 (General vesicular transport factor p115-like isoform X1); B4U79_12153 (Vesicle-trafficking protein SEC22b-like protein); B4U79_11306 (Syntaxin-7-like protein); B4U79_05492 (Sec1 family domain-containing protein 1-like protein); B4U79_08952 (Gamma-soluble NSF attachment-like protein); B4U79_07560 (Uncharacterized protein); B4U79_11827 (BET1-like protein)
Mixed, incl. Longin domain, and Sec20: B4U79_09781 (Golgi SNAP receptor complex member 1-like isoform X4); B4U79_06846 (Synaptobrevin YKT6-like protein); B4U79_15595 (Golgi SNAP receptor complex member 2-like protein); B4U79_12153 (Vesicle-trafficking protein SEC22b-like protein); B4U79_05492 (Sec1 family domain-containing protein 1-like protein); B4U79_11827 (BET1-like protein)
Mixed, incl. COPI vesicle coat, and Transmembrane emp24 domain-containing protein: B4U79_01520 (Vesicle transport protein USE1-like protein); B4U79_00232 (Coatomer subunit beta); B4U79_00647 (Coatomer subunit delta); B4U79_14656 (ADP-ribosylation factor 2-like protein); B4U79_14643 (RAD50-interacting protein 1-like protein); B4U79_07418 (Vesicle coat complex COPI: beta); B4U79_05275 (ADP-ribosylation factor-like protein 6); B4U79_04751 (Coatomer subunit gamma); B4U79_02498 (Transmembrane emp24 domain-containing protein 7-like protein); B4U79_07587 (Coatomer subunit alpha); B4U79_06025 (ER lumen protein-retaining receptor); B4U79_03993 (Coatomer subunit beta-like protein); B4U79_06989 (ADP-ribosylation factor GTPase-activating protein 1-like protein); B4U79_14642 (RAD50-interacting protein 1-like isoform X4); B4U79_10672 (Transmembrane emp24 domain-containing protein-like protein); B4U79_10393 (Golgi-specific brefeldin A-resistance guanine nucleotide exchange fact); B4U79_12928 (Ribosomal protein S6 kinase delta-1-like protein); B4U79_11116 (Syntaxin-18-like protein); B4U79_05409 (Coatomer subunit zeta); B4U79_09363 (Transmembrane emp24 domain-containing protein bai-like protein); B4U79_14569 (Non-specific serine/threonine protein kinase); B4U79_08256 (ADP-ribosylation factor GTPase-activating protein 2-like protein); B4U79_13061 (Coatomer subunit epsilon)
COPI vesicle coat, and ArfGAP domain superfamily: B4U79_00232 (Coatomer subunit beta); B4U79_00647 (Coatomer subunit delta); B4U79_14656 (ADP-ribosylation factor 2-like protein); B4U79_07418 (Vesicle coat complex COPI: beta); B4U79_04751 (Coatomer subunit gamma); B4U79_07587 (Coatomer subunit alpha); B4U79_06025 (ER lumen protein-retaining receptor); B4U79_03993 (Coatomer subunit beta-like protein); B4U79_06989 (ADP-ribosylation factor GTPase-activating protein 1-like protein); B4U79_10393 (Golgi-specific brefeldin A-resistance guanine nucleotide exchange fact); B4U79_05409 (Coatomer subunit zeta); B4U79_08256 (ADP-ribosylation factor GTPase-activating protein 2-like protein); B4U79_13061 (Coatomer subunit epsilon)
COPI vesicle coat: B4U79_00647 (Coatomer subunit delta); B4U79_07418 (Vesicle coat complex COPI: beta); B4U79_04751 (Coatomer subunit gamma); B4U79_07587 (Coatomer subunit alpha); B4U79_05409 (Coatomer subunit zeta)
Mixed, incl. RINT-1/Tip20, and Ribosomal protein S6 kinase II: B4U79_01520 (Vesicle transport protein USE1-like protein); B4U79_14643 (RAD50-interacting protein 1-like protein); B4U79_14642 (RAD50-interacting protein 1-like isoform X4); B4U79_12928 (Ribosomal protein S6 kinase delta-1-like protein); B4U79_11116 (Syntaxin-18-like protein); B4U79_14569 (Non-specific serine/threonine protein kinase)
Retrograde transport at the Trans-Golgi-Network, and Left/right pattern formation: B4U79_04002 (Vacuolar protein sorting-associated protein 45-like protein); B4U79_08180 (Vacuolar protein sorting 45-like protein); B4U79_02910 (Uncharacterized protein); B4U79_05515 (Conserved oligomeric Golgi complex subunit 3-like protein); B4U79_14802 (Syndetin-like protein); B4U79_15508 (ADP-ribosylation factor-like protein 13B); B4U79_00616 (Conserved oligomeric Golgi complex subunit 7-like isoform X2); B4U79_05784 (Uncharacterized protein); B4U79_10893 (ADP-ribosylation factor-like protein 1-like protein); B4U79_14301 (Vacuolar protein sorting-associated protein 53-like protein); B4U79_02031 (Conserved oligomeric Golgi complex subunit 4-like protein); B4U79_09237 (Probable cGMP 3',5'-cyclic phosphodiesterase subunit delta); B4U79_16133 (ADP-ribosylation factor-like protein 16); B4U79_07067 (Protein TSSC1-like protein); B4U79_01160 (Brefeldin A-inhibited guanine nucleotide-exchange protein 1-like isofo); B4U79_00753 (Protein SYS1-like protein); B4U79_04023 (Vacuolar protein sorting-associated protein 53-like protein); B4U79_10488 (Conserved oligomeric Golgi complex subunit 8-like protein); B4U79_03619 (Vacuolar protein sorting-associated protein 54-like protein); B4U79_11586 (Vacuolar protein sorting-associated protein 52-like protein); B4U79_10388 (RIC1-like protein); B4U79_05997 (RAB6A-GEF complex partner protein 2-like protein); B4U79_09417 (Vacuolar protein sorting-associated protein 51-like protein); B4U79_08776 (ADP-ribosylation factor-like protein 13B); B4U79_09020 (ADP-ribosylation factor-related protein 1-like protein); B4U79_09019 (Uncharacterized protein); B4U79_02683 (Ras-related protein Rab-30-like protein 2); B4U79_14012 (Conserved oligomeric Golgi complex subunit 5-like isoform X3); B4U79_07011 (Arfaptin-2-like protein)
Retrograde transport at the Trans-Golgi-Network, and Sec1-like, domain 2: B4U79_04002 (Vacuolar protein sorting-associated protein 45-like protein); B4U79_08180 (Vacuolar protein sorting 45-like protein); B4U79_05515 (Conserved oligomeric Golgi complex subunit 3-like protein); B4U79_14802 (Syndetin-like protein); B4U79_00616 (Conserved oligomeric Golgi complex subunit 7-like isoform X2); B4U79_14301 (Vacuolar protein sorting-associated protein 53-like protein); B4U79_02031 (Conserved oligomeric Golgi complex subunit 4-like protein); B4U79_07067 (Protein TSSC1-like protein); B4U79_00753 (Protein SYS1-like protein); B4U79_04023 (Vacuolar protein sorting-associated protein 53-like protein); B4U79_10488 (Conserved oligomeric Golgi complex subunit 8-like protein); B4U79_03619 (Vacuolar protein sorting-associated protein 54-like protein); B4U79_11586 (Vacuolar protein sorting-associated protein 52-like protein); B4U79_10388 (RIC1-like protein); B4U79_05997 (RAB6A-GEF complex partner protein 2-like protein); B4U79_09417 (Vacuolar protein sorting-associated protein 51-like protein); B4U79_09020 (ADP-ribosylation factor-related protein 1-like protein); B4U79_09019 (Uncharacterized protein); B4U79_02683 (Ras-related protein Rab-30-like protein 2); B4U79_14012 (Conserved oligomeric Golgi complex subunit 5-like isoform X3)
GARP complex, and Golgi transport complex: B4U79_04002 (Vacuolar protein sorting-associated protein 45-like protein); B4U79_08180 (Vacuolar protein sorting 45-like protein); B4U79_05515 (Conserved oligomeric Golgi complex subunit 3-like protein); B4U79_14802 (Syndetin-like protein); B4U79_00616 (Conserved oligomeric Golgi complex subunit 7-like isoform X2); B4U79_14301 (Vacuolar protein sorting-associated protein 53-like protein); B4U79_02031 (Conserved oligomeric Golgi complex subunit 4-like protein); B4U79_07067 (Protein TSSC1-like protein); B4U79_04023 (Vacuolar protein sorting-associated protein 53-like protein); B4U79_10488 (Conserved oligomeric Golgi complex subunit 8-like protein); B4U79_03619 (Vacuolar protein sorting-associated protein 54-like protein); B4U79_11586 (Vacuolar protein sorting-associated protein 52-like protein); B4U79_09417 (Vacuolar protein sorting-associated protein 51-like protein); B4U79_02683 (Ras-related protein Rab-30-like protein 2); B4U79_14012 (Conserved oligomeric Golgi complex subunit 5-like isoform X3)
Golgi transport complex: B4U79_05515 (Conserved oligomeric Golgi complex subunit 3-like protein); B4U79_00616 (Conserved oligomeric Golgi complex subunit 7-like isoform X2); B4U79_02031 (Conserved oligomeric Golgi complex subunit 4-like protein); B4U79_10488 (Conserved oligomeric Golgi complex subunit 8-like protein); B4U79_14012 (Conserved oligomeric Golgi complex subunit 5-like isoform X3)
GARP complex: B4U79_14802 (Syndetin-like protein); B4U79_04023 (Vacuolar protein sorting-associated protein 53-like protein); B4U79_03619 (Vacuolar protein sorting-associated protein 54-like protein); B4U79_11586 (Vacuolar protein sorting-associated protein 52-like protein); B4U79_09417 (Vacuolar protein sorting-associated protein 51-like protein)
Ric1-Rgp1 guanyl-nucleotide exchange factor complex, and Protein localization to Golgi apparatus: B4U79_00753 (Protein SYS1-like protein); B4U79_10388 (RIC1-like protein); B4U79_05997 (RAB6A-GEF complex partner protein 2-like protein); B4U79_09020 (ADP-ribosylation factor-related protein 1-like protein); B4U79_09019 (Uncharacterized protein)
Left/right pattern formation, and cGMP: B4U79_02910 (Uncharacterized protein); B4U79_15508 (ADP-ribosylation factor-like protein 13B); B4U79_05784 (Uncharacterized protein); B4U79_09237 (Probable cGMP 3',5'-cyclic phosphodiesterase subunit delta); B4U79_08776 (ADP-ribosylation factor-like protein 13B)
RAB geranylgeranylation, and Exocyst: B4U79_07701 (Ras-related protein Rab-30-like protein 1); B4U79_13840 (Ras-related protein Rab-32-like protein); B4U79_05003 (Exocyst complex component 5-like protein); B4U79_10895 (Exocyst complex component 8-like protein); B4U79_03490 (ADP-ribosylation factor-like protein 4A); B4U79_01736 (Uncharacterized protein); B4U79_00019 (Ras-related protein Rab-11B-like protein); B4U79_00300 (Geranylgeranyl transferase type-2 subunit alpha-like protein); B4U79_10187 (Ras-related protein Rab-18-like protein); B4U79_03165 (Exocyst complex component 1-like protein); B4U79_07420 (Rab GDP dissociation inhibitor); B4U79_12566 (Exocyst complex component 2); B4U79_01468 (Rab-3A-interacting protein-like protein); B4U79_05213 (Ras-related protein Rab-39B-like protein); B4U79_08712 (Ras-related protein Rab-14-like protein); B4U79_11294 (Protein bicaudal D-like protein); B4U79_10084 (Exocyst complex component 3-like protein); B4U79_06402 (Ras-related protein Rab-1A-like protein); B4U79_01211 (Ras and EF-hand domain-containing protein-like protein); B4U79_01460 (Rab-3A-interacting protein-like protein); B4U79_13699 (Phosphotriesterase-related protein-like protein); B4U79_13985 (Ras-related protein Rab-8A-like protein); B4U79_13585 (Exocyst complex component 7); B4U79_18238 (TBC1 domain family member 4-like protein); B4U79_08193 (Exocyst complex component 7); B4U79_02000 (Uncharacterized protein); B4U79_15891 (Leishmanolysin-like peptidase); B4U79_04378 (Ras-related protein Rab-32-like protein); B4U79_00140 (Ras-related protein Rab-34-like protein); B4U79_07649 (Exocyst complex component 5-like protein); B4U79_06877 (Rab proteins geranylgeranyltransferase component A); B4U79_01186 (Rab3 GTPase-activating protein catalytic subunit-like protein); B4U79_02467 (Uncharacterized protein); B4U79_01164 (Ras-related protein Rab-10-like protein); B4U79_08997 (Rab11 family-interacting protein 4A-like protein); B4U79_09181 (Atlastin-1-like protein); B4U79_03968 (Exocyst complex component 4-like protein); B4U79_01756 (Exocyst complex component); B4U79_00498 (Geranylgeranyl transferase type-2 subunit beta); B4U79_14846 (Ras-related protein Rab-2A-like protein)
Exocyst, and RAB geranylgeranylation: B4U79_07701 (Ras-related protein Rab-30-like protein 1); B4U79_05003 (Exocyst complex component 5-like protein); B4U79_10895 (Exocyst complex component 8-like protein); B4U79_03490 (ADP-ribosylation factor-like protein 4A); B4U79_01736 (Uncharacterized protein); B4U79_00019 (Ras-related protein Rab-11B-like protein); B4U79_00300 (Geranylgeranyl transferase type-2 subunit alpha-like protein); B4U79_10187 (Ras-related protein Rab-18-like protein); B4U79_03165 (Exocyst complex component 1-like protein); B4U79_07420 (Rab GDP dissociation inhibitor); B4U79_12566 (Exocyst complex component 2); B4U79_01468 (Rab-3A-interacting protein-like protein); B4U79_05213 (Ras-related protein Rab-39B-like protein); B4U79_08712 (Ras-related protein Rab-14-like protein); B4U79_11294 (Protein bicaudal D-like protein); B4U79_10084 (Exocyst complex component 3-like protein); B4U79_06402 (Ras-related protein Rab-1A-like protein); B4U79_01211 (Ras and EF-hand domain-containing protein-like protein); B4U79_01460 (Rab-3A-interacting protein-like protein); B4U79_13699 (Phosphotriesterase-related protein-like protein); B4U79_13985 (Ras-related protein Rab-8A-like protein); B4U79_13585 (Exocyst complex component 7); B4U79_18238 (TBC1 domain family member 4-like protein); B4U79_08193 (Exocyst complex component 7); B4U79_15891 (Leishmanolysin-like peptidase); B4U79_00140 (Ras-related protein Rab-34-like protein); B4U79_07649 (Exocyst complex component 5-like protein); B4U79_06877 (Rab proteins geranylgeranyltransferase component A); B4U79_01186 (Rab3 GTPase-activating protein catalytic subunit-like protein); B4U79_01164 (Ras-related protein Rab-10-like protein); B4U79_08997 (Rab11 family-interacting protein 4A-like protein); B4U79_03968 (Exocyst complex component 4-like protein); B4U79_01756 (Exocyst complex component); B4U79_00498 (Geranylgeranyl transferase type-2 subunit beta); B4U79_14846 (Ras-related protein Rab-2A-like protein)
Exocyst, and Golgi to plasma membrane transport vesicle: B4U79_05003 (Exocyst complex component 5-like protein); B4U79_10895 (Exocyst complex component 8-like protein); B4U79_03165 (Exocyst complex component 1-like protein); B4U79_12566 (Exocyst complex component 2); B4U79_01468 (Rab-3A-interacting protein-like protein); B4U79_10084 (Exocyst complex component 3-like protein); B4U79_01211 (Ras and EF-hand domain-containing protein-like protein); B4U79_01460 (Rab-3A-interacting protein-like protein); B4U79_13699 (Phosphotriesterase-related protein-like protein); B4U79_13985 (Ras-related protein Rab-8A-like protein); B4U79_13585 (Exocyst complex component 7); B4U79_08193 (Exocyst complex component 7); B4U79_07649 (Exocyst complex component 5-like protein); B4U79_03968 (Exocyst complex component 4-like protein); B4U79_01756 (Exocyst complex component)
Exocyst: B4U79_05003 (Exocyst complex component 5-like protein); B4U79_10895 (Exocyst complex component 8-like protein); B4U79_03165 (Exocyst complex component 1-like protein); B4U79_12566 (Exocyst complex component 2); B4U79_10084 (Exocyst complex component 3-like protein); B4U79_13585 (Exocyst complex component 7); B4U79_08193 (Exocyst complex component 7); B4U79_07649 (Exocyst complex component 5-like protein); B4U79_03968 (Exocyst complex component 4-like protein); B4U79_01756 (Exocyst complex component)
Exocyst: B4U79_10895 (Exocyst complex component 8-like protein); B4U79_03165 (Exocyst complex component 1-like protein); B4U79_12566 (Exocyst complex component 2); B4U79_10084 (Exocyst complex component 3-like protein); B4U79_03968 (Exocyst complex component 4-like protein)
Rab protein signal transduction, and Rab-protein geranylgeranyltransferase complex: B4U79_07701 (Ras-related protein Rab-30-like protein 1); B4U79_00300 (Geranylgeranyl transferase type-2 subunit alpha-like protein); B4U79_10187 (Ras-related protein Rab-18-like protein); B4U79_07420 (Rab GDP dissociation inhibitor); B4U79_08712 (Ras-related protein Rab-14-like protein); B4U79_11294 (Protein bicaudal D-like protein); B4U79_06402 (Ras-related protein Rab-1A-like protein); B4U79_18238 (TBC1 domain family member 4-like protein); B4U79_00140 (Ras-related protein Rab-34-like protein); B4U79_06877 (Rab proteins geranylgeranyltransferase component A); B4U79_01186 (Rab3 GTPase-activating protein catalytic subunit-like protein); B4U79_01164 (Ras-related protein Rab-10-like protein); B4U79_00498 (Geranylgeranyl transferase type-2 subunit beta); B4U79_14846 (Ras-related protein Rab-2A-like protein)
Rab-protein geranylgeranyltransferase complex, and GDP dissociation inhibitor: B4U79_00300 (Geranylgeranyl transferase type-2 subunit alpha-like protein); B4U79_07420 (Rab GDP dissociation inhibitor); B4U79_06402 (Ras-related protein Rab-1A-like protein); B4U79_06877 (Rab proteins geranylgeranyltransferase component A); B4U79_01164 (Ras-related protein Rab-10-like protein); B4U79_00498 (Geranylgeranyl transferase type-2 subunit beta)
Laminin N-terminal domain (domain VI), and T-tubule: B4U79_09835 (Laminin subunit beta-1-like protein); B4U79_13105 (Laminin subunit alpha-2-like protein); B4U79_17674 (Peptidase S72 domain-containing protein); B4U79_04598 (Laminin subunit gamma-1-like protein); B4U79_00939 (Laminin subunit alpha-like protein)
Mixed, incl. Endosomal vesicle fusion, and Sec1-like, domain 2: B4U79_05225 (Vacuolar protein sorting-associated protein 16-like protein); B4U79_04357 (GRIP1-associated protein 1-like protein); B4U79_04794 (Guanine nucleotide exchange factor MSS4-like protein); B4U79_03240 (Golgin subfamily A member 5-like protein); B4U79_01438 (Vacuolar protein sorting-associated protein 16 homolog); B4U79_03508 (Vacuolar protein sorting-associated protein 18-like protein); B4U79_04108 (Lysosomal-trafficking regulator-like protein); B4U79_02521 (Vam6/Vps39-like protein); B4U79_11714 (Vacuolar protein sorting-associated protein 41-like protein); B4U79_12201 (Vacuolar fusion protein CCZ1-like protein); B4U79_13146 (Vacuolar protein sorting-associated protein 33A-like protein); B4U79_16985 (Neurobeachin-like protein 1); B4U79_09737 (Vacuolar protein sorting-associated protein 33B-like protein); B4U79_03770 (Vacuolar protein sorting-associated protein 11-like protein); B4U79_07905 (Vacuolar protein sorting-associated protein 8-like isoform X1); B4U79_01945 (Vacuolar fusion protein MON1 A-like protein); B4U79_07903 (Vacuolar protein sorting-associated protein 8-like protein); B4U79_10759 (Vacuolar protein sorting-associated protein 45-like protein); B4U79_09267 (Vacuolar protein sorting 45-like protein); B4U79_12957 (Vacuolar protein sorting-associated protein 45-like protein); B4U79_00257 (Vacuolar protein sorting-associated protein 33B-like isoform X5); B4U79_07347 (DH domain-containing protein); B4U79_06879 (Spermatogenesis-defective protein 39-like protein); B4U79_02248 (Sarcalumenin-like protein); B4U79_05212 (Rabenosyn-5-like protein); B4U79_09198 (Ras-related protein Rab-7a-like isoform X1); B4U79_01554 (CABIT domain-containing protein)
CORVET complex, and Mon1-Ccz1 complex: B4U79_05225 (Vacuolar protein sorting-associated protein 16-like protein); B4U79_04357 (GRIP1-associated protein 1-like protein); B4U79_04794 (Guanine nucleotide exchange factor MSS4-like protein); B4U79_01438 (Vacuolar protein sorting-associated protein 16 homolog); B4U79_03508 (Vacuolar protein sorting-associated protein 18-like protein); B4U79_02521 (Vam6/Vps39-like protein); B4U79_11714 (Vacuolar protein sorting-associated protein 41-like protein); B4U79_12201 (Vacuolar fusion protein CCZ1-like protein); B4U79_13146 (Vacuolar protein sorting-associated protein 33A-like protein); B4U79_09737 (Vacuolar protein sorting-associated protein 33B-like protein); B4U79_03770 (Vacuolar protein sorting-associated protein 11-like protein); B4U79_07905 (Vacuolar protein sorting-associated protein 8-like isoform X1); B4U79_01945 (Vacuolar fusion protein MON1 A-like protein); B4U79_07903 (Vacuolar protein sorting-associated protein 8-like protein); B4U79_00257 (Vacuolar protein sorting-associated protein 33B-like isoform X5); B4U79_06879 (Spermatogenesis-defective protein 39-like protein); B4U79_09198 (Ras-related protein Rab-7a-like isoform X1); B4U79_01554 (CABIT domain-containing protein)
HOPS complex: B4U79_05225 (Vacuolar protein sorting-associated protein 16-like protein); B4U79_01438 (Vacuolar protein sorting-associated protein 16 homolog); B4U79_03508 (Vacuolar protein sorting-associated protein 18-like protein); B4U79_02521 (Vam6/Vps39-like protein); B4U79_11714 (Vacuolar protein sorting-associated protein 41-like protein); B4U79_13146 (Vacuolar protein sorting-associated protein 33A-like protein); B4U79_09737 (Vacuolar protein sorting-associated protein 33B-like protein); B4U79_03770 (Vacuolar protein sorting-associated protein 11-like protein); B4U79_07905 (Vacuolar protein sorting-associated protein 8-like isoform X1); B4U79_07903 (Vacuolar protein sorting-associated protein 8-like protein)
Clathrin, heavy chain/VPS, 7-fold repeat: B4U79_03508 (Vacuolar protein sorting-associated protein 18-like protein); B4U79_02521 (Vam6/Vps39-like protein); B4U79_11714 (Vacuolar protein sorting-associated protein 41-like protein); B4U79_13146 (Vacuolar protein sorting-associated protein 33A-like protein); B4U79_03770 (Vacuolar protein sorting-associated protein 11-like protein)
Mon1-Ccz1 complex, and Extrinsic component of lysosome membrane: B4U79_04357 (GRIP1-associated protein 1-like protein); B4U79_12201 (Vacuolar fusion protein CCZ1-like protein); B4U79_01945 (Vacuolar fusion protein MON1 A-like protein); B4U79_09198 (Ras-related protein Rab-7a-like isoform X1); B4U79_01554 (CABIT domain-containing protein)
Sec1 family, and N-terminal EH-domain containing protein: B4U79_16985 (Neurobeachin-like protein 1); B4U79_10759 (Vacuolar protein sorting-associated protein 45-like protein); B4U79_09267 (Vacuolar protein sorting 45-like protein); B4U79_12957 (Vacuolar protein sorting-associated protein 45-like protein); B4U79_02248 (Sarcalumenin-like protein); B4U79_05212 (Rabenosyn-5-like protein)
TRAPP complex, and Cargo concentration in the ER: B4U79_07999 (Trafficking protein particle complex subunit 2-like protein); B4U79_09373 (Protein ERGIC-53-like protein); B4U79_11069 (Protein transport protein SEC23); B4U79_13707 (Prolactin regulatory element-binding protein-like protein); B4U79_06936 (Multiple coagulation factor deficiency protein 2-like protein); B4U79_06590 (Trafficking protein particle complex subunit 9-like isoform X1); B4U79_01694 (Trafficking protein particle complex subunit); B4U79_08141 (Glucose dehydrogenase-like protein 2); B4U79_00691 (Trafficking protein particle complex subunit); B4U79_12555 (Phospholipase DDHD2-like protein); B4U79_13301 (Trafficking protein particle complex subunit 8-like protein); B4U79_13175 (Uncharacterized protein); B4U79_08221 (GTP-binding protein SAR1B-like protein); B4U79_03168 (Lectin-like protein); B4U79_05887 (Multiple coagulation factor deficiency protein 2-like protein); B4U79_10262 (Uncharacterized protein); B4U79_04801 (Trafficking protein particle complex subunit 2-like protein); B4U79_07747 (Trafficking protein particle complex subunit 4-like protein); B4U79_11305 (Protein SEC13-like protein); B4U79_10460 (Uncharacterized protein); B4U79_05730 (Transport Sec24C-like protein); B4U79_04661 (Transport Sec24C-like protein); B4U79_04253 (Uncharacterized protein); B4U79_05206 (Trafficking protein particle complex subunit 6B-like protein); B4U79_18165 (Multiple coagulation factor deficiency protein 2-like protein); B4U79_14587 (Trafficking protein particle complex subunit 5); B4U79_06591 (Protein brunelleschi-like protein); B4U79_00248 (Trafficking protein particle complex subunit 10-like protein); B4U79_04638 (Trafficking protein particle complex subunit); B4U79_14038 (Protein transport protein Sec31A-like protein); B4U79_07622 (Uncharacterized protein); B4U79_17765 (Uncharacterized protein)
